Nucleotide excision repair - Candidatus Doolittlea endobia
KEGG pathway den03420
Organism: Candidatus Doolittlea endobia (Prokaryotes > Bacteria > Enterobacteria > Doolittlea)
The steps and any description are KEGG's general ones. This genome's genes are matched to them by orthology.
Class: Genetic Information Processing > Replication and repair

Nucleotide excision repair (NER) is a mechanism to recognize and repair bulky DNA damage caused by compounds, environmental carcinogens, and exposure to UV-light. In humans hereditary defects in the NER pathway are linked to at least three diseases: xeroderma pigmentosum (XP), Cockayne syndrome (CS), and trichothiodystrophy (TTD). The repair of damaged DNA involves at least 30 polypeptides within two different sub-pathways of NER known as transcription-coupled repair (TCR-NER) and global genome repair (GGR-NER). TCR refers to the expedited repair of lesions located in the actively transcribed strand of genes by RNA polymerase II (RNAP II). In GGR-NER the first step of damage recognition involves XPC-hHR23B complex together with XPE complex (in prokaryotes, uvrAB complex). The following steps of GGR-NER and TCR-NER are similar.

## Genes
* mfd (MHIR_DE00521): Transcription-repair-coupling factor [K03723; EC 5.6.2.4]
* uvrD (MHIR_DE00439): DNA helicase II [K03657; EC 5.6.2.4]
* ligA (MHIR_DE00659): DNA ligase [K01972; EC 6.5.1.2]
